7,8-dihydroneopterin triphosphate biosynthesis in Sphingobium jiangsuense

Class: Cofactor biosynthesis. Proteins placed by automatic annotation (unreviewed entries).

Sub-pathway: 7,8-dihydroneopterin triphosphate from GTP
Step 1 of 1: GTP cyclohydrolase I (EC 3.5.4.16). Genes: folE (GGR43_003946, A0A7W6BLU1)
  GTP + H2O = 7,8-dihydroneopterin 3'-triphosphate + formate + H(+) [RHEA:17473]
